# Protein translocation > chloroplast > thylakoid membrane SRP insertion system > TIC-to-SRP handover factor (LTD)

Organism: Arabidopsis thaliana
Source: MapMan bin assignment (PLAZA 5.0)

Genes assigned to this bin (1):
- GDC1 (Ankyrin repeat family protein)

Identifier: 23.1.7.1
Parent bin: Protein translocation > chloroplast > thylakoid membrane SRP insertion system
